Cagra.0050s0071 targets
Capsella grandiflora, PlantRegMap

Method: promoter scan with the factor's binding motif, no further support

Genes with the motif in their promoter (477):
Cagra.1365s0075, Cagra.0897s0075, Cagra.1329s0006, Cagra.0380s0065, Cagra.1157s0006, Cagra.0686s0001, Cagra.0736s0011, Cagra.9380s0001, Cagra.0430s0018, Cagra.1164s0002, Cagra.1642s0018, Cagra.1696s0042, Cagra.0568s0153, Cagra.1681s0005, Cagra.2961s0045, Cagra.3166s0037, Cagra.0084s0076, Cagra.1232s0018, Cagra.7393s0005, Cagra.3501s0060, Cagra.0846s0004, Cagra.0342s0022, Cagra.1626s0050, Cagra.2179s0003, Cagra.1642s0050,
Cagra.0062s0035, Cagra.2314s0004, Cagra.3957s0013, Cagra.0381s0001, Cagra.3527s0032, Cagra.1080s0018, Cagra.0926s0055, Cagra.0380s0051, Cagra.0404s0003, Cagra.6942s0019, Cagra.1626s0045, Cagra.4622s0012, Cagra.2238s0055, Cagra.5447s0008, Cagra.2991s0013, Cagra.9536s0025, Cagra.0086s0015, Cagra.2179s0040, Cagra.0418s0020, Cagra.7245s0001, Cagra.0096s0022, Cagra.25917s0014, Cagra.3807s0045, Cagra.1953s0003, Cagra.12832s0001,
Cagra.3784s0001, Cagra.1838s0046, Cagra.2306s0037, Cagra.1043s0001, Cagra.0650s0002, Cagra.0133s0112, Cagra.0926s0045, Cagra.0050s0137, Cagra.0925s0064, Cagra.0202s0004, Cagra.14373s0003, Cagra.0618s0009, Cagra.1062s0009, Cagra.1398s0025, Cagra.18243s0001, Cagra.1390s0023, Cagra.1125s0005, Cagra.1043s0027, Cagra.13611s0002, Cagra.0147s0034, Cagra.1150s0022, Cagra.2935s0005, Cagra.0007s0064, Cagra.6160s0003, Cagra.0445s0004,
Cagra.0876s0030, Cagra.1261s0022, Cagra.3501s0092, Cagra.0568s0123, Cagra.0301s0059, Cagra.1085s0020, Cagra.1725s0098, Cagra.30350s0001, Cagra.1372s0026, Cagra.3960s0005, Cagra.3706s0004, Cagra.0926s0046, Cagra.0531s0004, Cagra.2848s0048, Cagra.1587s0001, Cagra.1111s0012, Cagra.0534s0047, Cagra.0897s0051, Cagra.2197s0014, Cagra.2552s0012, Cagra.1504s0020, Cagra.8707s0001, Cagra.0050s0069, Cagra.1033s0010, Cagra.2181s0009,
Cagra.0917s0015, Cagra.12003s0002, Cagra.18315s0009, Cagra.9553s0009, Cagra.10514s0002, Cagra.0551s0046, Cagra.1618s0005, Cagra.0860s0024, Cagra.0483s0031, Cagra.0914s0004, Cagra.1914s0037, Cagra.0338s0011, Cagra.0716s0032, Cagra.1725s0094, Cagra.8967s0004, Cagra.0562s0054, Cagra.3706s0013, Cagra.22721s0001, Cagra.4138s0013, Cagra.7974s0012, Cagra.3706s0062, Cagra.0645s0018, Cagra.6777s0018, Cagra.0133s0034, Cagra.9954s0002,
Cagra.4091s0016, Cagra.0686s0015, Cagra.2552s0018, Cagra.1443s0014, Cagra.9245s0001, Cagra.5120s0019, Cagra.0007s0067, Cagra.0562s0035, Cagra.2236s0028, Cagra.1725s0045, Cagra.0551s0017, Cagra.2007s0036, Cagra.2675s0008, Cagra.6133s0011, Cagra.0104s0007, Cagra.1822s0058, Cagra.0605s0059, Cagra.10427s0022, Cagra.0380s0044, Cagra.1642s0029, Cagra.0005s0010, Cagra.6622s0014, Cagra.1398s0038, Cagra.11446s0001, Cagra.1085s0052,
Cagra.1317s0076, Cagra.9536s0013, Cagra.4395s0145, Cagra.2515s0039, Cagra.1629s0072, Cagra.2374s0057, Cagra.4553s0015, Cagra.0342s0019, Cagra.2471s0058, Cagra.1194s0003, Cagra.2418s0029, Cagra.5118s0016, Cagra.0917s0002, Cagra.1154s0001, Cagra.0202s0050, Cagra.2516s0003, Cagra.1062s0006, Cagra.18423s0001, Cagra.1725s0097, Cagra.5414s0027, Cagra.2766s0001, Cagra.1664s0004, Cagra.0216s0029, Cagra.4006s0039, Cagra.0537s0013,
Cagra.12328s0003, Cagra.0909s0011, Cagra.3134s0003, Cagra.0698s0023, Cagra.3356s0079, Cagra.0664s0012, Cagra.0531s0003, Cagra.3834s0003, Cagra.4326s0006, Cagra.2471s0057, Cagra.11000s0001, Cagra.13424s0007, Cagra.3631s0005, Cagra.6651s0001, Cagra.0891s0052, Cagra.16943s0003, Cagra.0139s0003, Cagra.0596s0004, Cagra.0605s0087, Cagra.0404s0004, Cagra.0007s0084, Cagra.4031s0038, Cagra.0084s0045, Cagra.1225s0048, Cagra.0133s0091,
Cagra.2007s0042, Cagra.5408s0001, Cagra.4091s0014, Cagra.1043s0036, Cagra.1642s0002, Cagra.3356s0020, Cagra.4006s0012, Cagra.3501s0088, Cagra.10834s0005, Cagra.15036s0017, Cagra.0147s0059, Cagra.2261s0007, Cagra.1008s0004, Cagra.0891s0066, Cagra.7393s0001, Cagra.2515s0040, Cagra.0542s0003, Cagra.3834s0004, Cagra.2238s0034, Cagra.2991s0014, Cagra.2240s0019, Cagra.9017s0002, Cagra.1383s0027, Cagra.0787s0002, Cagra.1036s0037,
Cagra.4290s0004, Cagra.0004s0016, Cagra.0926s0024, Cagra.2991s0053, Cagra.3517s0038, Cagra.1504s0034, Cagra.0005s0011, Cagra.3576s0001, Cagra.3126s0017, Cagra.1036s0012, Cagra.5249s0009, Cagra.4396s0049, Cagra.0690s0057, Cagra.0277s0009, Cagra.0891s0029, Cagra.4395s0101, Cagra.4006s0010, Cagra.1744s0005, Cagra.1582s0025, Cagra.0495s0044, Cagra.10726s0012, Cagra.0629s0014, Cagra.0444s0003, Cagra.0434s0022, Cagra.1725s0076,
Cagra.0568s0200, Cagra.3631s0015, Cagra.0147s0073, Cagra.0897s0061, Cagra.0846s0022, Cagra.0301s0019, Cagra.0551s0063, Cagra.5742s0016, Cagra.4326s0007, Cagra.1619s0004, Cagra.4190s0011, Cagra.0027s0011, Cagra.3501s0134, Cagra.4923s0006, Cagra.0802s0005, Cagra.4396s0041, Cagra.1226s0093, Cagra.3631s0014, Cagra.0216s0044, Cagra.14149s0001, Cagra.2117s0041, Cagra.8641s0002, Cagra.11315s0002, Cagra.1536s0004, Cagra.1264s0009,
Cagra.16741s0003, Cagra.4396s0040, Cagra.4923s0007, Cagra.2108s0006, Cagra.1150s0027, Cagra.18069s0001, Cagra.1125s0011, Cagra.4739s0004, Cagra.0568s0112, Cagra.1504s0045, Cagra.2897s0017, Cagra.0248s0072, Cagra.2238s0012, Cagra.0216s0008, Cagra.3527s0015, Cagra.10427s0021, Cagra.7352s0008, Cagra.8839s0002, Cagra.0050s0044, Cagra.3501s0158, Cagra.4003s0029, Cagra.5341s0005, Cagra.0084s0046, Cagra.5414s0004, Cagra.0447s0005,
Cagra.3675s0011, Cagra.2961s0005, Cagra.1508s0013, Cagra.0096s0046, Cagra.0716s0068, Cagra.0878s0011, Cagra.29035s0001, Cagra.6757s0006, Cagra.0147s0062, Cagra.4399s0023, Cagra.0568s0095, Cagra.0228s0066, Cagra.1618s0004, Cagra.0568s0201, Cagra.6066s0001, Cagra.2481s0011, Cagra.4205s0012, Cagra.14982s0003, Cagra.3501s0044, Cagra.2238s0042, Cagra.0434s0017, Cagra.2826s0005, Cagra.1671s0398, Cagra.4553s0001, Cagra.1968s0147,
Cagra.4694s0005, Cagra.0716s0067, Cagra.0906s0020, Cagra.1189s0060, Cagra.4290s0009, Cagra.0255s0035, Cagra.21749s0001, Cagra.2882s0004, Cagra.30114s0001, Cagra.0179s0038, Cagra.3501s0139, Cagra.1138s0001, Cagra.0568s0024, Cagra.4395s0071, Cagra.1952s0008, Cagra.3501s0007, Cagra.0427s0010, Cagra.0114s0002, Cagra.2351s0001, Cagra.0891s0083, Cagra.1659s0010, Cagra.1317s0018, Cagra.4610s0001, Cagra.0609s0001, Cagra.0628s0005,
Cagra.2849s0010, Cagra.1317s0007, Cagra.4395s0121, Cagra.7750s0002, Cagra.0712s0007, Cagra.1671s0397, Cagra.7786s0002, Cagra.0084s0005, Cagra.1504s0013, Cagra.0154s0030, Cagra.0551s0033, Cagra.5414s0026, Cagra.17947s0001, Cagra.0812s0024, Cagra.1329s0002, Cagra.2097s0024, Cagra.1569s0007, Cagra.0050s0114, Cagra.0808s0017, Cagra.3514s0010, Cagra.1569s0018, Cagra.0909s0010, Cagra.2897s0016, Cagra.0799s0035, Cagra.2021s0006,
Cagra.2564s0031, Cagra.0769s0022, Cagra.25009s0002, Cagra.9536s0024, Cagra.4553s0014, Cagra.12206s0004, Cagra.15959s0001, Cagra.25274s0001, Cagra.1150s0032, Cagra.27717s0001, Cagra.3418s0012, Cagra.0202s0058, Cagra.6845s0026, Cagra.2471s0030, Cagra.2438s0009, Cagra.13365s0007, Cagra.4082s0022, Cagra.3501s0087, Cagra.0860s0023, Cagra.0050s0006, Cagra.7786s0006, Cagra.1995s0001, Cagra.2240s0054, Cagra.0301s0028, Cagra.0404s0005,
Cagra.0917s0043, Cagra.4006s0013, Cagra.5249s0010, Cagra.13611s0003, Cagra.9217s0002, Cagra.0084s0004, Cagra.0380s0064, Cagra.0570s0014, Cagra.1822s0001, Cagra.2849s0009, Cagra.0277s0008, Cagra.2961s0006, Cagra.0248s0073, Cagra.25917s0016, Cagra.0917s0065, Cagra.13191s0002, Cagra.1797s0001, Cagra.4273s0009, Cagra.2238s0035, Cagra.2238s0071, Cagra.2654s0008, Cagra.10514s0001, Cagra.1562s0030, Cagra.2566s0010, Cagra.2552s0024,
Cagra.1632s0035, Cagra.0084s0075, Cagra.1504s0037, Cagra.1183s0003, Cagra.5249s0001, Cagra.1194s0002, Cagra.0684s0044, Cagra.0050s0017, Cagra.1696s0034, Cagra.3145s0001, Cagra.0569s0018, Cagra.1696s0043, Cagra.1211s0003, Cagra.0799s0032, Cagra.11163s0001, Cagra.0824s0055, Cagra.2615s0001, Cagra.3517s0003, Cagra.2495s0024, Cagra.14900s0007, Cagra.0450s0018, Cagra.4006s0015, Cagra.4169s0009, Cagra.1968s0011, Cagra.23885s0001,
Cagra.0239s0053, Cagra.0887s0010, Cagra.24488s0002, Cagra.0248s0128, Cagra.2248s0026, Cagra.4694s0004, Cagra.3528s0013, Cagra.0301s0060, Cagra.6008s0003, Cagra.1850s0023, Cagra.1043s0028, Cagra.1671s0326, Cagra.1390s0024, Cagra.6152s0006, Cagra.0891s0077, Cagra.8649s0003, Cagra.24049s0008, Cagra.1085s0024, Cagra.0926s0087, Cagra.29644s0001, Cagra.2108s0007, Cagra.9070s0001, Cagra.3181s0011, Cagra.0001s0005, Cagra.0216s0043,
Cagra.1085s0025, Cagra.1043s0002
